L-proline degradation into L-glutamate in Flavobacterium micromati

Class: Amino-acid degradation. Proteins placed by automatic annotation (unreviewed entries).

Sub-pathway: L-glutamate from L-proline
Step 2 of 2: L-glutamate gamma-semialdehyde dehydrogenase (EC 1.2.1.88). Genes: SAMN05444372_109151 (A0A1M5MED9)
  L-glutamate 5-semialdehyde + NAD(+) + H2O = L-glutamate + NADH + 2 H(+) [RHEA:30235]
